Organism: Lactuca sativa
Source: MapMan bin assignment (PLAZA 5.0)

Genes assigned to this bin (10):
Lsat_1_v5_gn_5_137041, Lsat_1_v5_gn_4_91521, Lsat_1_v5_gn_8_85820, Lsat_1_v5_gn_4_12800, Lsat_1_v5_gn_6_22941, Lsat_1_v5_gn_8_45621, Lsat_1_v5_gn_7_28101, Lsat_1_v5_gn_1_37841, Lsat_1_v5_gn_5_139561, Lsat_1_v5_gn_1_43100

MapMan bin: RNA biosynthesis > transcriptional regulation > transcription factor (TIFY)
Identifier: 15.5.43
Parent bin: RNA biosynthesis > transcriptional regulation
